MapMan bin: External stimuli response > gravity > sensing and signalling > signalling protein factor (LAZY)
Species: Zostera marina
Database: MapMan bin assignment (PLAZA 5.0)
Identifier: 26.3.1.2
Parent bin: External stimuli response > gravity > sensing and signalling

Genes assigned to this bin (1):
- Zosma03g25450
